Glycerophospholipid metabolism in Clostridium uliginosum DSM 12992
Subsystem of EMBL GEMs Clostridium uliginosum DSM 12992, a genome-scale metabolic model of Clostridium uliginosum DSM 12992. It holds 101 reactions and 13 genes.
The model file names no subsystems; reactions are grouped by the subsystem or pathway that their identifiers have in BiGG, VMH, KEGG or MetaCyc, so a group may be only a fragment of its pathway.

1. 2-acyl-glycerophospho-ethanolamine acyltransferase (n-C14:1) (2AGPEAT141)
   2-Acyl-sn-glycero-3-phosphoethanolamine (n-C14:1) + ATP + Tetradecenoate (n-C14:1) => AMP + Phosphatidylethanolamine (ditetradec-7-enoyl, n-C14:1) + Diphosphate  (cytosol)

2. Diacylglycerol kinase (n-C14:0) (DAGK140)
   1,2-Diacyl-sn-glycerol (ditetradecanoyl, n-C14:0) + ATP => ADP + H+ + 1,2-ditetradecanoyl-sn-glycerol 3-phosphate  (cytosol)
   Genes: WP_090089646.1

3. CDP-diacylglycerol synthetase (n-C14:0) (DASYN140), EC 2.7.7.41
   CTP + H+ + 1,2-ditetradecanoyl-sn-glycerol 3-phosphate => CDP-1,2-ditetradecanoylglycerol + Diphosphate  (cytosol)
   Genes: WP_090090370.1

4. Phosphatidylglycerol synthase (n-C14:0) (PGSA140)
   CDP-1,2-ditetradecanoylglycerol + Glycerol 3-phosphate => CMP + H+ + Phosphatidylglycerophosphate (ditetradecanoyl, n-C14:0)  (cytosol)
   Genes: WP_090090403.1

5. Phosphatidylglycerol phosphate phosphatase (n-C14:0) (PGPP140)
   H2O + Phosphatidylglycerophosphate (ditetradecanoyl, n-C14:0) => Phosphatidylglycerol (ditetradecanoyl, n-C14:0) + Phosphate  (cytosol)

6. Phosphatidylserine syntase (n-C14:0) (PSSA140)
   CDP-1,2-ditetradecanoylglycerol + L-Serine => CMP + H+ + Phosphatidylserine (ditetradecanoyl, n-C14:0)  (cytosol)
   Genes: WP_090091530.1

7. Phosphatidylserine decarboxylase (n-C14:0) (PSD140)
   H+ + Phosphatidylserine (ditetradecanoyl, n-C14:0) => CO2 + Phosphatidylethanolamine (ditetradecanoyl, n-C14:0)  (cytosol)
   Genes: WP_090090028.1

8. Diacylglycerol kinase (n-C16:0) (DAGK160), EC 2.7.1.107
   1,2-Diacyl-sn-glycerol (dihexadecanoyl, n-C16:0) + ATP => ADP + H+ + 1,2-dihexadecanoyl-sn-glycerol 3-phosphate  (cytosol)
   Genes: WP_090089646.1

9. CDP-diacylglycerol synthetase (n-C16:0) (DASYN160), EC 2.7.7.41
   CTP + H+ + 1,2-dihexadecanoyl-sn-glycerol 3-phosphate => CDP-1,2-dihexadecanoylglycerol + Diphosphate  (cytosol)
   Genes: WP_090090370.1

10. Phosphatidylglycerol synthase (n-C16:0) (PGSA160), EC 2.7.8.5
   CDP-1,2-dihexadecanoylglycerol + Glycerol 3-phosphate => CMP + H+ + Phosphatidylglycerophosphate (dihexadecanoyl, n-C16:0)  (cytosol)
   Genes: WP_090090403.1

11. Phosphatidylglycerol phosphate phosphatase (n-C16:0) (PGPP160), EC 3.1.3.27
   H2O + Phosphatidylglycerophosphate (dihexadecanoyl, n-C16:0) => Phosphatidylglycerol (dihexadecanoyl, n-C16:0) + Phosphate  (cytosol)

12. Phosphatidylserine syntase (n-C16:0) (PSSA160), EC 2.7.8.8
   CDP-1,2-dihexadecanoylglycerol + L-Serine => CMP + H+ + Phosphatidylserine (dihexadecanoyl, n-C16:0)  (cytosol)
   Genes: WP_090091530.1

13. Phosphatidylserine decarboxylase (n-C16:0) (PSD160), EC 4.1.1.65
   H+ + Phosphatidylserine (dihexadecanoyl, n-C16:0) => CO2 + Phosphatidylethanolamine (dihexadecanoyl, n-C16:0)  (cytosol)
   Genes: WP_090090028.1

14. Diacylglycerol kinase (n-C16:1) (DAGK161)
   1,2-Diacyl-sn-glycerol (dihexadec-9-enoyl, n-C16:1) + ATP => ADP + H+ + 1,2-dihexadec-9-enoyl-sn-glycerol 3-phosphate  (cytosol)
   Genes: WP_090089646.1

15. CDP-diacylglycerol synthetase (n-C16:1) (DASYN161), EC 2.7.7.41
   CTP + H+ + 1,2-dihexadec-9-enoyl-sn-glycerol 3-phosphate => CDP-1,2-dihexadec-9-enoylglycerol + Diphosphate  (cytosol)
   Genes: WP_090090370.1

16. Phosphatidylglycerol synthase (n-C16:1) (PGSA161), EC 2.7.8.5
   CDP-1,2-dihexadec-9-enoylglycerol + Glycerol 3-phosphate => CMP + H+ + Phosphatidylglycerophosphate (dihexadec-9-enoyl, n-C16:1)  (cytosol)
   Genes: WP_090090403.1

17. Phosphatidylglycerol phosphate phosphatase (n-C16:1) (PGPP161), EC 3.1.3.27
   H2O + Phosphatidylglycerophosphate (dihexadec-9-enoyl, n-C16:1) => Phosphatidylglycerol (dihexadec-9-enoyl, n-C16:1) + Phosphate  (cytosol)

18. Phosphatidylserine syntase (n-C16:1) (PSSA161), EC 2.7.8.8
   CDP-1,2-dihexadec-9-enoylglycerol + L-Serine => CMP + H+ + Phosphatidylserine (dihexadec-9-enoyl, n-C16:1)  (cytosol)
   Genes: WP_090091530.1

19. Phosphatidylserine decarboxylase (n-C16:1) (PSD161), EC 4.1.1.65
   H+ + Phosphatidylserine (dihexadec-9-enoyl, n-C16:1) => CO2 + Phosphatidylethanolamine (dihexadec-9enoyl, n-C16:1)  (cytosol)
   Genes: WP_090090028.1

20. Diacylglycerol kinase (n-C18:0) (DAGK180)
   1,2-Diacyl-sn-glycerol (dioctadecanoyl, n-C18:0) + ATP => ADP + H+ + 1,2-dioctadecanoyl-sn-glycerol 3-phosphate  (cytosol)
   Genes: WP_090089646.1

21. CDP-diacylglycerol synthetase (n-C18:0) (DASYN180), EC 2.7.7.41
   CTP + H+ + 1,2-dioctadecanoyl-sn-glycerol 3-phosphate => CDP-1,2-dioctadecanoylglycerol + Diphosphate  (cytosol)
   Genes: WP_090090370.1

22. Phosphatidylglycerol synthase (n-C18:0) (PGSA180), EC 2.7.8.5
   CDP-1,2-dioctadecanoylglycerol + Glycerol 3-phosphate => CMP + H+ + Phosphatidylglycerophosphate (dioctadecanoyl, n-C18:0)  (cytosol)
   Genes: WP_090090403.1

23. Phosphatidylglycerol phosphate phosphatase (n-C18:0) (PGPP180), EC 3.1.3.27
   H2O + Phosphatidylglycerophosphate (dioctadecanoyl, n-C18:0) => Phosphatidylglycerol (dioctadecanoyl, n-C18:0) + Phosphate  (cytosol)

24. Phosphatidylserine syntase (n-C18:0) (PSSA180), EC 2.7.8.8
   CDP-1,2-dioctadecanoylglycerol + L-Serine => CMP + H+ + Phosphatidylserine (dioctadecanoyl, n-C18:0)  (cytosol)
   Genes: WP_090091530.1

25. Phosphatidylserine decarboxylase (n-C18:0) (PSD180), EC 4.1.1.65
   H+ + Phosphatidylserine (dioctadecanoyl, n-C18:0) => CO2 + Phosphatidylethanolamine (dioctadecanoyl, n-C18:0)  (cytosol)
   Genes: WP_090090028.1

26. Diacylglycerol kinase (n-C18:1) (DAGK181)
   1,2-Diacyl-sn-glycerol (dioctadec-11-enoyl, n-C18:1) + ATP => ADP + H+ + 1,2-dioctadec-11-enoyl-sn-glycerol 3-phosphate  (cytosol)
   Genes: WP_090089646.1

27. CDP-diacylglycerol synthetase (n-C18:1) (DASYN181), EC 2.7.7.41
   CTP + H+ + 1,2-dioctadec-11-enoyl-sn-glycerol 3-phosphate => CDP-1,2-dioctadec-11-enoylglycerol + Diphosphate  (cytosol)
   Genes: WP_090090370.1

28. Phosphatidylglycerol synthase (n-C18:1) (PGSA181), EC 2.7.8.5
   CDP-1,2-dioctadec-11-enoylglycerol + Glycerol 3-phosphate => CMP + H+ + Phosphatidylglycerophosphate (dioctadec-11-enoyl, n-C18:1)  (cytosol)
   Genes: WP_090090403.1

29. Phosphatidylserine syntase (n-C18:1) (PSSA181), EC 2.7.8.8
   CDP-1,2-dioctadec-11-enoylglycerol + L-Serine => CMP + H+ + Phosphatidylserine (dioctadec-11-enoyl, n-C18:1)  (cytosol)
   Genes: WP_090091530.1

30. Phosphatidylserine decarboxylase (n-C18:1) (PSD181), EC 4.1.1.65
   H+ + Phosphatidylserine (dioctadec-11-enoyl, n-C18:1) => CO2 + Phosphatidylethanolamine (dioctadec-11-enoyl, n-C18:1)  (cytosol)
   Genes: WP_090090028.1

31. Lysophospholipase L2 (2-acylglycerophosphotidate, n-C12:0) (LPLIPAL2A120), EC 3.1.1.5
   2-dodecanoyl-sn-glycerol 3-phosphate + H2O => Dodecanoate (n-C12:0) + Glycerol 3-phosphate + 2 H+  (cytosol)
   Genes: WP_090087885.1

32. Glycerol-3-phosphate acyltransferase (C12:0) (G3PAT120), EC 2.3.1.15
   Dodecanoyl-ACP (n-C12:0ACP) + Glycerol 3-phosphate => 1-dodecanoyl-sn-glycerol 3-phosphate + Acyl carrier protein  (cytosol)
   Genes: WP_090090268.1

33. 1-tetradecanoyl-sn-glycerol 3-phosphate O-acyltransferase (n-C12:0) (AGPAT120), EC 2.3.1.51
   1-dodecanoyl-sn-glycerol 3-phosphate + Dodecanoyl-ACP (n-C12:0ACP) => Acyl carrier protein + 1,2-didodecanoyl-sn-glycerol 3-phosphate  (cytosol)
   Genes: WP_090091542.1 or WP_090092088.1

34. CDP-diacylglycerol synthetase (n-C12:0) (DASYN120), EC 2.7.7.41
   CTP + H+ + 1,2-didodecanoyl-sn-glycerol 3-phosphate => CDP-1,2-didodecanoylglycerol + Diphosphate  (cytosol)
   Genes: WP_090090370.1

35. Phosphatidylglycerol synthase (n-C12:0) (PGSA120), EC 2.7.8.5
   CDP-1,2-didodecanoylglycerol + Glycerol 3-phosphate => CMP + H+ + Phosphatidylglycerophosphate (didodecanoyl, n-C12:0)  (cytosol)
   Genes: WP_090090403.1

36. Phosphatidylglycerol phosphate phosphatase (n-C14:0) (PGPP120), EC 3.1.3.27
   H2O + Phosphatidylglycerophosphate (didodecanoyl, n-C12:0) => Phosphatidylglycerol (didodecanoyl, n-C12:0) + Phosphate  (cytosol)

37. Phosphatidylserine syntase (n-C12:0) (PSSA120), EC 2.7.8.8
   CDP-1,2-didodecanoylglycerol + L-Serine => CMP + H+ + Phosphatidylserine (didodecanoyl, n-C12:0)  (cytosol)
   Genes: WP_090091530.1

38. Phosphatidylserine decarboxylase (n-C12:0) (PSD120), EC 4.1.1.65
   H+ + Phosphatidylserine (didodecanoyl, n-C12:0) => CO2 + Phosphatidylethanolamine (didodecanoyl, n-C12:0)  (cytosol)
   Genes: WP_090090028.1

39. Phosphatidate phosphatase (n-C12:0) (PAPA120)
   H2O + 1,2-didodecanoyl-sn-glycerol 3-phosphate => 1,2-Diacyl-sn-glycerol (didodecanoyl, n-C12:0) + Phosphate  (cytosol)

40. Diacylglycerol kinase (n-C12:0) (DAGK120)
   1,2-Diacyl-sn-glycerol (didodecanoyl, n-C12:0) + ATP => ADP + H+ + 1,2-didodecanoyl-sn-glycerol 3-phosphate  (cytosol)
   Genes: WP_090089646.1

41. Glycerol-3-phosphate acyltransferase (C14:0) (G3PAT140), EC 2.3.1.15
   Glycerol 3-phosphate + Myristoyl-ACP (n-C14:0ACP) => 1-tetradecanoyl-sn-glycerol 3-phosphate + Acyl carrier protein  (cytosol)
   Genes: WP_090090268.1

42. 1-tetradecanoyl-sn-glycerol 3-phosphate O-acyltransferase (n-C14:0) (AGPAT140), EC 2.3.1.51
   1-tetradecanoyl-sn-glycerol 3-phosphate + Myristoyl-ACP (n-C14:0ACP) => Acyl carrier protein + 1,2-ditetradecanoyl-sn-glycerol 3-phosphate  (cytosol)
   Genes: WP_090091542.1 or WP_090092088.1

43. Glycerol-3-phosphate acyltransferase (C16:0) (G3PAT160), EC 2.3.1.15
   Glycerol 3-phosphate + Palmitoyl-ACP (n-C16:0ACP) => 1-hexadecanoyl-sn-glycerol 3-phosphate + Acyl carrier protein  (cytosol)
   Genes: WP_090090268.1

44. 1-hexadecanoyl-sn-glycerol 3-phosphate O-acyltransferase (n-C16:0) (AGPAT160), EC 2.3.1.51
   1-hexadecanoyl-sn-glycerol 3-phosphate + Palmitoyl-ACP (n-C16:0ACP) => Acyl carrier protein + 1,2-dihexadecanoyl-sn-glycerol 3-phosphate  (cytosol)
   Genes: WP_090091542.1 or WP_090092088.1

45. Glycerol-3-phosphate acyltransferase (C16:1) (G3PAT161), EC 2.3.1.15
   Glycerol 3-phosphate + Cis-hexadec-9-enoyl-[acyl-carrier protein] (n-C16:1) => 1-hexadec-9-enoyl-sn-glycerol 3-phosphate + Acyl carrier protein  (cytosol)
   Genes: WP_090090268.1

46. 1-hexadec-7-enoyl-sn-glycerol 3-phosphate O-acyltransferase (n-C16:1) (AGPAT161), EC 2.3.1.51
   1-hexadec-9-enoyl-sn-glycerol 3-phosphate + Cis-hexadec-9-enoyl-[acyl-carrier protein] (n-C16:1) => Acyl carrier protein + 1,2-dihexadec-9-enoyl-sn-glycerol 3-phosphate  (cytosol)
   Genes: WP_090091542.1 or WP_090092088.1

47. Glycerol-3-phosphate acyltransferase (C18:0) (G3PAT180), EC 2.3.1.15
   Glycerol 3-phosphate + Octadecanoyl-ACP (n-C18:0ACP) => 1-octadecanoyl-sn-glycerol 3-phosphate + Acyl carrier protein  (cytosol)
   Genes: WP_090090268.1

48. 1-octadecanoyl-sn-glycerol 3-phosphate O-acyltransferase (n-C18:0) (AGPAT180), EC 2.3.1.51
   1-octadecanoyl-sn-glycerol 3-phosphate + Octadecanoyl-ACP (n-C18:0ACP) => Acyl carrier protein + 1,2-dioctadecanoyl-sn-glycerol 3-phosphate  (cytosol)
   Genes: WP_090091542.1 or WP_090092088.1

49. Glycerol-3-phosphate acyltransferase (C18:1) (G3PAT181), EC 2.3.1.15
   Glycerol 3-phosphate + Cis-octadec-11-enoyl-[acyl-carrier protein] (n-C18:1) => 1-octadec-11-enoyl-sn-glycerol 3-phosphate + Acyl carrier protein  (cytosol)
   Genes: WP_090090268.1

50. 1-octadec-7-enoyl-sn-glycerol 3-phosphate O-acyltransferase (n-C18:1) (AGPAT181), EC 2.3.1.51
   1-octadec-11-enoyl-sn-glycerol 3-phosphate + Cis-octadec-11-enoyl-[acyl-carrier protein] (n-C18:1) => Acyl carrier protein + 1,2-dioctadec-11-enoyl-sn-glycerol 3-phosphate  (cytosol)
   Genes: WP_090091542.1 or WP_090092088.1

51. Glycerol-3-phosphate dehydrogenase (NAD) (G3PD1), EC 1.1.1.94
   Glycerol 3-phosphate + NAD+ <=> Dihydroxyacetone phosphate + H+ + NADH  (cytosol)
   Genes: WP_090089124.1 or WP_090094087.1

52. Lysophospholipase L2 (2-acylglycerophosphoethanolamine, n-C12:0) (LPLIPAL2E120)
   2-Acyl-sn-glycero-3-phosphoethanolamine (n-C12:0) + H2O => Dodecanoate (n-C12:0) + Sn-Glycero-3-phosphoethanolamine + H+  (cytosol)
   Genes: WP_090087885.1

53. Glycerophosphodiester phosphodiesterase (Glycerophosphoethanolamine) (GPDDA2), EC 3.1.4.46
   Sn-Glycero-3-phosphoethanolamine + H2O => Ethanolamine + Glycerol 3-phosphate + H+  (cytosol)
   Genes: WP_090091707.1

54. Lysophospholipase L2 (2-acylglycerophosphoethanolamine, n-C14:0) (LPLIPAL2E140)
   2-Acyl-sn-glycero-3-phosphoethanolamine (n-C14:0) + H2O => Sn-Glycero-3-phosphoethanolamine + H+ + Tetradecanoate (n-C14:0)  (cytosol)
   Genes: WP_090087885.1

55. Lysophospholipase L2 (2-acylglycerophosphoethanolamine, n-C16:0) (LPLIPAL2E160), EC 3.1.1.5
   2-Acyl-sn-glycero-3-phosphoethanolamine (n-C16:0) + H2O => Sn-Glycero-3-phosphoethanolamine + H+ + Hexadecanoate (n-C16:0)  (cytosol)
   Genes: WP_090087885.1 or WP_090090551.1

56. Lysophospholipase L2 (2-acylglycerophosphoethanolamine, n-C16:1) (LPLIPAL2E161)
   2-Acyl-sn-glycero-3-phosphoethanolamine (n-C16:1) + H2O => Sn-Glycero-3-phosphoethanolamine + H+ + Hexadecenoate (n-C16:1)  (cytosol)
   Genes: WP_090087885.1

57. Lysophospholipase L2 (2-acylglycerophosphoethanolamine, n-C18:0) (LPLIPAL2E180), EC 3.1.1.5
   2-Acyl-sn-glycero-3-phosphoethanolamine (n-C18:0) + H2O => Sn-Glycero-3-phosphoethanolamine + H+ + Octadecanoate (n-C18:0)  (cytosol)
   Genes: WP_090087885.1 or WP_090090551.1

58. Lysophospholipase L2 (2-acylglycerophosphoethanolamine, n-C18:1) (LPLIPAL2E181)
   2-Acyl-sn-glycero-3-phosphoethanolamine (n-C18:1) + H2O => Sn-Glycero-3-phosphoethanolamine + H+ + Octadecenoate (n-C18:1)  (cytosol)
   Genes: WP_090087885.1

59. 2-acyl-glycerophospho-glycerol acyltransferase (n-C18:1) (2AGPGAT181)
   2-Acyl-sn-glycero-3-phosphoglycerol (n-C18:1) + ATP + Octadecenoate (n-C18:1) => AMP + Phosphatidylglycerol (dioctadec-11-enoyl, n-C18:1) + Diphosphate  (cytosol)

60. Lysophospholipase L2 (2-acylglycerophosphoglycerol, n-C14:0) (LPLIPAL2G140)
   2-Acyl-sn-glycero-3-phosphoglycerol (n-C14:0) + H2O => Glycerophosphoglycerol + H+ + Tetradecanoate (n-C14:0)  (cytosol)
   Genes: WP_090087885.1

61. Glycerophosphodiester phosphodiesterase (Glycerophosphoglycerol) (GPDDA4), EC 3.1.4.46
   Glycerophosphoglycerol + H2O => Glycerol + Glycerol 3-phosphate + H+  (cytosol)
   Genes: WP_090091707.1

62. Lysophospholipase L2 (2-acylglycerophosphoglycerol, n-C16:0) (LPLIPAL2G160)
   2-Acyl-sn-glycero-3-phosphoglycerol (n-C16:0) + H2O => Glycerophosphoglycerol + H+ + Hexadecanoate (n-C16:0)  (cytosol)
   Genes: WP_090087885.1

63. Lysophospholipase L2 (2-acylglycerophosphoglycerol, n-C16:1) (LPLIPAL2G161)
   2-Acyl-sn-glycero-3-phosphoglycerol (n-C16:1) + H2O => Glycerophosphoglycerol + H+ + Hexadecenoate (n-C16:1)  (cytosol)
   Genes: WP_090087885.1

64. Lysophospholipase L2 (2-acylglycerophosphoglycerol, n-C18:0) (LPLIPAL2G180)
   2-Acyl-sn-glycero-3-phosphoglycerol (n-C18:0) + H2O => Glycerophosphoglycerol + H+ + Octadecanoate (n-C18:0)  (cytosol)
   Genes: WP_090087885.1

65. Lysophospholipase L2 (2-acylglycerophosphoglycerol, n-C18:1) (LPLIPAL2G181)
   2-Acyl-sn-glycero-3-phosphoglycerol (n-C18:1) + H2O => Glycerophosphoglycerol + H+ + Octadecenoate (n-C18:1)  (cytosol)
   Genes: WP_090087885.1

66. Phosphatidate phosphatase (periplasmic, n-C18:1) (PAPA181pp)
   H2O + 1,2-dioctadec-11-enoyl-sn-glycerol 3-phosphate => 1,2-Diacyl-sn-glycerol (dioctadec-11-enoyl, n-C18:1) + Phosphate  (periplasm)

67. Phosphatidylglycerol phosphate phosphatase (periplasm, n-C14:0) (PGPP120pp), EC 3.1.3.27
   H2O + Phosphatidylglycerophosphate (didodecanoyl, n-C12:0) => Phosphatidylglycerol (didodecanoyl, n-C12:0) + Phosphate  (periplasm)

68. Cardiolipin synthase (periplasmic, n-C12:0) (CLPNS120pp)
   2 Phosphatidylglycerol (didodecanoyl, n-C12:0) <=> Cardiolipin (tetradodecanoyl, n-C12:0) + Glycerol  (periplasm)

69. Cardiolipin hydrolase (periplasm, n-C12:0) (CLPNH120pp)
   Cardiolipin (tetradodecanoyl, n-C12:0) + H2O => H+ + 1,2-didodecanoyl-sn-glycerol 3-phosphate + Phosphatidylglycerol (didodecanoyl, n-C12:0)  (periplasm)

70. Phosphatidate phosphatase (periplasmic, n-C12:0) (PAPA120pp)
   H2O + 1,2-didodecanoyl-sn-glycerol 3-phosphate => 1,2-Diacyl-sn-glycerol (didodecanoyl, n-C12:0) + Phosphate  (periplasm)

71. Phospholipase A1 (phosphatidate, n-C12:0) (periplasm) (PLIPA1A120pp), EC 3.1.1.32
   H2O + 1,2-didodecanoyl-sn-glycerol 3-phosphate => 2-dodecanoyl-sn-glycerol 3-phosphate + Dodecanoate (n-C12:0)  (periplasm)

72. Cardiolipin synthase (periplasmic, n-C14:0) (CLPNS140pp)
   2 Phosphatidylglycerol (ditetradecanoyl, n-C14:0) <=> Cardiolipin (tetratetradecanoyl, n-C14:0) + Glycerol  (periplasm)

73. Cardiolipin hydrolase (periplasm, n-C14:0) (CLPNH140pp)
   Cardiolipin (tetratetradecanoyl, n-C14:0) + H2O => H+ + 1,2-ditetradecanoyl-sn-glycerol 3-phosphate + Phosphatidylglycerol (ditetradecanoyl, n-C14:0)  (periplasm)

74. Phosphatidate phosphatase (periplasmic, n-C14:0) (PAPA140pp)
   H2O + 1,2-ditetradecanoyl-sn-glycerol 3-phosphate => 1,2-Diacyl-sn-glycerol (ditetradecanoyl, n-C14:0) + Phosphate  (periplasm)

75. Phospholipase A1 (phosphatidylglycerol, n-C14:0) (periplasm) (PLIPA1G140pp)
   H2O + Phosphatidylglycerol (ditetradecanoyl, n-C14:0) => 2-Acyl-sn-glycero-3-phosphoglycerol (n-C14:0) + H+ + Tetradecanoate (n-C14:0)  (periplasm)

76. Cardiolipin synthase (periplasmic, n-C16:0) (CLPNS160pp)
   2 Phosphatidylglycerol (dihexadecanoyl, n-C16:0) <=> Cardiolipin (tetrahexadecanoyl, n-C16:0) + Glycerol  (periplasm)

77. Cardiolipin hydrolase (periplasm, n-C16:0) (CLPNH160pp)
   Cardiolipin (tetrahexadecanoyl, n-C16:0) + H2O => H+ + 1,2-dihexadecanoyl-sn-glycerol 3-phosphate + Phosphatidylglycerol (dihexadecanoyl, n-C16:0)  (periplasm)

78. Phosphatidate phosphatase (periplasmic, n-C16:0) (PAPA160pp), EC 3.1.3.4
   H2O + 1,2-dihexadecanoyl-sn-glycerol 3-phosphate => 1,2-Diacyl-sn-glycerol (dihexadecanoyl, n-C16:0) + Phosphate  (periplasm)

79. Phospholipase A1 (phosphatidylglycerol, n-C16:0) (periplasm) (PLIPA1G160pp)
   H2O + Phosphatidylglycerol (dihexadecanoyl, n-C16:0) => 2-Acyl-sn-glycero-3-phosphoglycerol (n-C16:0) + H+ + Hexadecanoate (n-C16:0)  (periplasm)

80. Cardiolipin synthase (periplasmic, n-C16:1) (CLPNS161pp)
   2 Phosphatidylglycerol (dihexadec-9-enoyl, n-C16:1) <=> Cardiolipin (tetrahexadec-9-enoyl, n-C16:1) + Glycerol  (periplasm)

81. Cardiolipin hydrolase (periplasm, n-C16:1) (CLPNH161pp)
   Cardiolipin (tetrahexadec-9-enoyl, n-C16:1) + H2O => H+ + 1,2-dihexadec-9-enoyl-sn-glycerol 3-phosphate + Phosphatidylglycerol (dihexadec-9-enoyl, n-C16:1)  (periplasm)

82. Phosphatidate phosphatase (periplasmic, n-C16:1) (PAPA161pp)
   H2O + 1,2-dihexadec-9-enoyl-sn-glycerol 3-phosphate => 1,2-Diacyl-sn-glycerol (dihexadec-9-enoyl, n-C16:1) + Phosphate  (periplasm)

83. Phospholipase A1 (phosphatidylglycerol, n-C16:1) (periplasm) (PLIPA1G161pp)
   H2O + Phosphatidylglycerol (dihexadec-9-enoyl, n-C16:1) => 2-Acyl-sn-glycero-3-phosphoglycerol (n-C16:1) + H+ + Hexadecenoate (n-C16:1)  (periplasm)

84. Cardiolipin synthase (periplasmic, n-C18:0) (CLPNS180pp)
   2 Phosphatidylglycerol (dioctadecanoyl, n-C18:0) <=> Cardiolipin (tetraoctadecanoyl, n-C18:0) + Glycerol  (periplasm)

85. Cardiolipin hydrolase (periplasm, n-C18:0) (CLPNH180pp)
   Cardiolipin (tetraoctadecanoyl, n-C18:0) + H2O => H+ + 1,2-dioctadecanoyl-sn-glycerol 3-phosphate + Phosphatidylglycerol (dioctadecanoyl, n-C18:0)  (periplasm)

86. Phosphatidate phosphatase (periplasmic, n-C18:0) (PAPA180pp)
   H2O + 1,2-dioctadecanoyl-sn-glycerol 3-phosphate => 1,2-Diacyl-sn-glycerol (dioctadecanoyl, n-C18:0) + Phosphate  (periplasm)

87. Phospholipase A1 (phosphatidylglycerol, n-C18:0) (periplasm) (PLIPA1G180pp)
   H2O + Phosphatidylglycerol (dioctadecanoyl, n-C18:0) => 2-Acyl-sn-glycero-3-phosphoglycerol (n-C18:0) + H+ + Octadecanoate (n-C18:0)  (periplasm)

88. Phosphatidylglycerol phosphate phosphatase (periplasm, n-C14:0) (PGPP140pp)
   H2O + Phosphatidylglycerophosphate (ditetradecanoyl, n-C14:0) => Phosphatidylglycerol (ditetradecanoyl, n-C14:0) + Phosphate  (periplasm)

89. Phosphatidylglycerol phosphate phosphatase (periplasm, n-C16:0) (PGPP160pp), EC 3.1.3.27
   H2O + Phosphatidylglycerophosphate (dihexadecanoyl, n-C16:0) => Phosphatidylglycerol (dihexadecanoyl, n-C16:0) + Phosphate  (periplasm)

90. Phosphatidylglycerol phosphate phosphatase (periplasm, n-C16:1) (PGPP161pp), EC 3.1.3.27
   H2O + Phosphatidylglycerophosphate (dihexadec-9-enoyl, n-C16:1) => Phosphatidylglycerol (dihexadec-9-enoyl, n-C16:1) + Phosphate  (periplasm)

91. Phosphatidylglycerol phosphate phosphatase (periplasm, n-C18:0) (PGPP180pp), EC 3.1.3.27
   H2O + Phosphatidylglycerophosphate (dioctadecanoyl, n-C18:0) => Phosphatidylglycerol (dioctadecanoyl, n-C18:0) + Phosphate  (periplasm)

92. Phosphatidylglycerol phosphate phosphatase (periplasm, n-C18:1) (PGPP181pp), EC 3.1.3.27
   H2O + Phosphatidylglycerophosphate (dioctadec-11-enoyl, n-C18:1) => Phosphatidylglycerol (dioctadec-11-enoyl, n-C18:1) + Phosphate  (periplasm)

93. Phospholipase A1 (phosphatidylglycerol, n-C18:1) (periplasm) (PLIPA1G181pp)
   H2O + Phosphatidylglycerol (dioctadec-11-enoyl, n-C18:1) => 2-Acyl-sn-glycero-3-phosphoglycerol (n-C18:1) + H+ + Octadecenoate (n-C18:1)  (periplasm)

94. Phospholipase A1 (phosphatidylethanolamine, n-C12:0) (periplasm) (PLIPA1E120pp)
   H2O + Phosphatidylethanolamine (didodecanoyl, n-C12:0) => 2-Acyl-sn-glycero-3-phosphoethanolamine (n-C12:0) + Dodecanoate (n-C12:0) + H+  (periplasm)

95. Phospholipase A1 (phosphatidylethanolamine, n-C14:0) (periplasm) (PLIPA1E140pp)
   H2O + Phosphatidylethanolamine (ditetradecanoyl, n-C14:0) => 2-Acyl-sn-glycero-3-phosphoethanolamine (n-C14:0) + H+ + Tetradecanoate (n-C14:0)  (periplasm)

96. Phospholipase A1 (phosphatidylethanolamine, n-C14:1) (periplasm) (PLIPA1E141pp)
   H2O + Phosphatidylethanolamine (ditetradec-7-enoyl, n-C14:1) => 2-Acyl-sn-glycero-3-phosphoethanolamine (n-C14:1) + H+ + Tetradecenoate (n-C14:1)  (periplasm)

97. Phospholipase A1 (phosphatidylethanolamine, n-C16:0) (periplasm) (PLIPA1E160pp), EC 3.1.1.32
   H2O + Phosphatidylethanolamine (dihexadecanoyl, n-C16:0) => 2-Acyl-sn-glycero-3-phosphoethanolamine (n-C16:0) + H+ + Hexadecanoate (n-C16:0)  (periplasm)

98. Phospholipase A1 (phosphatidylethanolamine, n-C16:1) (periplasm) (PLIPA1E161pp)
   H2O + Phosphatidylethanolamine (dihexadec-9enoyl, n-C16:1) => 2-Acyl-sn-glycero-3-phosphoethanolamine (n-C16:1) + H+ + Hexadecenoate (n-C16:1)  (periplasm)

99. Phospholipase A1 (phosphatidylethanolamine, n-C18:0) (periplasm) (PLIPA1E180pp), EC 3.1.1.32
   H2O + Phosphatidylethanolamine (dioctadecanoyl, n-C18:0) => 2-Acyl-sn-glycero-3-phosphoethanolamine (n-C18:0) + H+ + Octadecanoate (n-C18:0)  (periplasm)

100. Phospholipase A1 (phosphatidylethanolamine, n-C18:1) (periplasm) (PLIPA1E181pp)
   H2O + Phosphatidylethanolamine (dioctadec-11-enoyl, n-C18:1) => 2-Acyl-sn-glycero-3-phosphoethanolamine (n-C18:1) + H+ + Octadecenoate (n-C18:1)  (periplasm)

101. Sulfite reductase (SO3R)
   5 H+ + 3 NADH + Sulfite => 3 H2O + Hydrogen sulfide + 3 NAD+  (cytosol)

Genes: WP_090091542.1, WP_090092088.1, WP_090089646.1, WP_090090370.1, WP_090090268.1, WP_090089124.1, WP_090094087.1, WP_090091707.1, WP_090087885.1, WP_090090551.1, WP_090090403.1, WP_090090028.1, WP_090091530.1